# Homologous recombination - Acinetobacter dispersus
KEGG pathway ads03440
Organism: Acinetobacter dispersus (Prokaryotes > Bacteria > other Gammaproteobacteria > Acinetobacter)
Projected from a reference pathway through KEGG orthologs, so not all of it need apply to this organism.
Only part of this genome's gene assignments is listed here.
Class: Genetic Information Processing > Replication and repair

Genes
- pnp (FPL17_12405): polyribonucleotide nucleotidyltransferase [K00962; EC 2.7.7.8]
- ruvC (FPL17_06915): crossover junction endodeoxyribonuclease RuvC [K01159; EC 3.1.21.10]
- dnaB (FPL17_07790): replicative DNA helicase [K02314; EC 5.6.2.3]
- FPL17_10020: DNA primase [K02316; EC 2.7.7.101]
- polA (FPL17_11070): DNA polymerase I [K02335; EC 2.7.7.7]
- dnaE (FPL17_07155): DNA polymerase III subunit alpha [K02337; EC 2.7.7.7]
- FPL17_14385: DNA polymerase III subunit beta [K02338; EC 2.7.7.7]
- FPL17_13065: DNA polymerase III subunit chi [K02339; EC 2.7.7.7]
- holA (FPL17_11535): DNA polymerase III subunit delta [K02340; EC 2.7.7.7]
- FPL17_04205: DNA polymerase III subunit delta' [K02341; EC 2.7.7.7]
- FPL17_17400: hypothetical protein [K02342; EC 2.7.7.7]
- FPL17_06600: DNA polymerase III subunit gamma/tau [K02343; EC 2.7.7.7]
- ssb (FPL17_15330): single-strand DNA-binding protein [K03111]
- ssb (FPL17_17335): single-strand DNA-binding protein [K03111]
- FPL17_09745: AAA family ATPase [K03546]
- sbcD (FPL17_09740): DNA repair protein SbcD/Mre11 [K03547]
- ruvA (FPL17_08280): holliday junction DNA helicase RuvA [K03550]
- ruvB (FPL17_08285): Holliday junction branch migration DNA helicase RuvB [K03551; EC 5.6.2.4]
- recA (FPL17_07400): recombination protein RecA [K03553]
- recD (FPL17_12420): exodeoxyribonuclease V subunit alpha [K03581; EC 3.1.11.5]
- FPL17_12425: AAA family ATPase [K03582; EC 3.1.11.5]
- FPL17_12430: exonuclease V subunit gamma [K03583; EC 3.1.11.5]
- recF (FPL17_14390): DNA replication and repair protein RecF [K03629]
- recN (FPL17_12615): DNA repair protein RecN (Recombination protein N) [K03631]
- recG (FPL17_16385): ATP-dependent DNA helicase RecG [K03655; EC 5.6.2.4]
- FPL17_00260: ATP-dependent helicase [K03657; EC 5.6.2.4]
- FPL17_11945: ATP-dependent helicase [K03657; EC 5.6.2.4]
- FPL17_12365: primosomal protein N' [K04066; EC 5.6.2.4]
- recR (FPL17_05600): recombination protein RecR [K06187]
- recJ (FPL17_15200): single-stranded-DNA-specific exonuclease [K07462; EC 3.1.-.-]
- dnaQ (FPL17_01050): DNA polymerase III subunit epsilon [K14159; EC 3.1.26.4, 2.7.7.7]
- FPL17_07595: AAA family ATPase [K15255; EC 5.6.2.3]
